MapMan bin: Secondary metabolism > betaines
Species: Setaria viridis
Database: MapMan bin assignment (PLAZA 5.0)
Identifier: 9.3
Parent bin: Secondary metabolism
Child terms with annotated genes: Secondary metabolism > betaines > glycinebetaine biosynthesis (3)

Secondary metabolism > betaines > glycinebetaine biosynthesis (3):
LOC117863858, LOC117852131, LOC117861442
